Glycerol degradation via glycerol kinase pathway in Rodentolepis nana

Class: Polyol metabolism. Proteins placed by automatic annotation (unreviewed entries).

Sub-pathway: sn-glycerol 3-phosphate from glycerol
Step 1 of 1: glycerol kinase (EC 2.7.1.30). Genes: HNAJ_LOCUS3749 (A0A0R3T9L2)
  glycerol + ATP = sn-glycerol 3-phosphate + ADP + H(+) [RHEA:21644]
